# Streptomycin biosynthesis - Hydrogenimonas sp. MAG
KEGG pathway hyo00521
Organism: Hydrogenimonas sp. MAG (Prokaryotes > Bacteria > Campylobacterota > Hydrogenimonas)
Projected from a reference pathway through KEGG orthologs, so not all of it need apply to this organism.
Class: Metabolism > Biosynthesis of other secondary metabolites

Streptomycin is an aminocyclitol-aminoglycoside antibiotic produced by Streptomyces griseus. Streptomycin consists of aminocyclitol (streptidine), 6-deoxyhexose (streptose), and N-methyl-L-glucosamine moieties, which are formed by independent biosynthetic pathways. All of the moieties are derived from D-glucose. The streptidine moiety is synthesized via myo-inositol, which is then oxidized at C-1 and transaminated to give scyllo-inosamine. After phosphorylation, the compound is transamidinated by arginine. The same procedure is repeated at the C-3 position. The streptose moiety is made from D-glucose via a dTDP-glucose pathway. The exact biosynthetic route for the N-methyl-L-glucosamine moiety is unknown, though the biosynthetic gene cluster have been proposed.

dTDP-L-Rha biosynthesis, Glc-1P => dTDP-L-Rha (module M00793, partly present)
Step 1: D-Glucose 1-phosphate => dTDP-glucose. dTTP + D-Glucose 1-phosphate <=> Diphosphate + dTDP-glucose (R02328, EC 2.7.7.24). Catalysed by glucose-1-phosphate thymidylyltransferase: NNO_0479.
Step 2: dTDP-glucose => dTDP-4-oxo-6-deoxy-D-glucose. dTDP-glucose <=> dTDP-4-oxo-6-deoxy-D-glucose + H2O (R06513, EC 4.2.1.46). Catalysed by dTDP-glucose 4,6-dehydratase: NNO_0478.
Step 3: dTDP-4-oxo-6-deoxy-D-glucose => dTDP-4-dehydro-beta-L-rhamnose. Reaction R06514. No gene is listed for this step.
Step 4: dTDP-4-dehydro-beta-L-rhamnose => dTDP-L-rhamnose. Reaction R02777. No gene is listed for this step.

Further reactions
  D-Glucose 1-phosphate <=> D-Glucose 6-phosphate (R08639, EC 5.4.2.2). Catalysed by phosphoglucomutase: NNO_1219; phosphomannomutase / phosphoglucomutase: NNO_1155.
  1D-myo-Inositol 3-phosphate => myo-Inositol. 1D-myo-Inositol 3-phosphate + H2O <=> myo-Inositol + Orthophosphate (R01187, EC 3.1.3.25). Catalysed by myo-inositol-1(or 4)-monophosphatase: NNO_0671, NNO_1077.
